Organism: Fodinibius halophilus. Proteins placed by automatic annotation (unreviewed entries).

Sub-pathway: S-adenosylmethioninamine from S-adenosyl-L-methionine
Step 1 of 1: adenosylmethionine decarboxylase (EC 4.1.1.50). Genes: speH (G3569_16160, A0A6M1TGH6)
  S-adenosyl-L-methionine + H(+) = S-adenosyl 3-(methylsulfanyl)propylamine + CO2 [RHEA:15981]

Pathway: S-adenosylmethioninamine biosynthesis (amine and polyamine biosynthesis) in Fodinibius halophilus.
